Pathway: Glycine, serine and threonine metabolism - Deinococcus maricopensis
KEGG pathway dmr00260
Organism: Deinococcus maricopensis (Prokaryotes > Bacteria > Deinococcota > Deinococcus)
Projected from a reference pathway through KEGG orthologs, so not all of it need apply to this organism.
Class: Metabolism > Amino acid metabolism

Threonine biosynthesis, aspartate => homoserine => threonine (module M00018, complete in this genome):
1) L-Aspartate => 4-Phospho-L-aspartate. ATP + L-Aspartate <=> ADP + 4-Phospho-L-aspartate (R00480, EC 2.7.2.4). Catalysed by aspartate kinase: Deima_1822.
2) 4-Phospho-L-aspartate => L-Aspartate 4-semialdehyde. L-Aspartate 4-semialdehyde + Orthophosphate + NADP+ <=> 4-Phospho-L-aspartate + NADPH + H+ (R02291, EC 1.2.1.11). Catalysed by aspartate-semialdehyde dehydrogenase: Deima_2680.
3) L-Aspartate 4-semialdehyde <=> L-Homoserine. L-Homoserine + NAD+ <=> L-Aspartate 4-semialdehyde + NADH + H+ (R01773, EC 1.1.1.3). Catalysed by homoserine dehydrogenase: Deima_1460. Alternatively: L-Homoserine + NADP+ <=> L-Aspartate 4-semialdehyde + NADPH + H+ (R01775, EC 1.1.1.3). Catalysed by homoserine dehydrogenase: Deima_1460.
4) L-Homoserine => O-Phospho-L-homoserine. ATP + L-Homoserine <=> ADP + O-Phospho-L-homoserine (R01771, EC 2.7.1.39). Catalysed by homoserine kinase: Deima_0547.
5) O-Phospho-L-homoserine => L-Threonine. O-Phospho-L-homoserine + H2O <=> L-Threonine + Orthophosphate (R01466, EC 4.2.3.1). Catalysed by threonine synthase: Deima_0548.

Glycine cleavage system (module M00621, complete in this genome):
1) Glycine + Lipoylprotein <=> [Protein]-S8-aminomethyldihydrolipoyllysine + CO2 (R03425, EC 1.4.4.2). Catalysed by glycine cleavage system P protein (glycine dehydrogenase): Deima_1000.
2) [Protein]-S8-aminomethyldihydrolipoyllysine + Tetrahydrofolate <=> Dihydrolipoylprotein + 5,10-Methylenetetrahydrofolate + Ammonia (R04125, EC 2.1.2.10). Catalysed by glycine cleavage system T protein (aminomethyltransferase): Deima_1002.
3) Dihydrolipoylprotein => Lipoylprotein. Dihydrolipoylprotein + NAD+ <=> Lipoylprotein + NADH + H+ (R03815, EC 1.8.1.4). Catalysed by dihydrolipoyl dehydrogenase: Deima_0504, Deima_2793.
4) From the substrate of step 2: Glycine + Tetrahydrofolate => Ammonia + 5,10-Methylenetetrahydrofolate. Glycine + Tetrahydrofolate + NAD+ <=> 5,10-Methylenetetrahydrofolate + Ammonia + CO2 + NADH + H+ (R01221, EC 1.4.1.27). Catalysed by glycine cleavage system P protein (glycine dehydrogenase): Deima_1000; dihydrolipoyl dehydrogenase: Deima_0504, Deima_2793; glycine cleavage system T protein (aminomethyltransferase): Deima_1002; glycine cleavage system H protein: Deima_1001.

Further reactions:
- Glycine <=> L-Serine. 5,10-Methylenetetrahydrofolate + Glycine + H2O <=> Tetrahydrofolate + L-Serine (R00945, EC 2.1.2.1). Catalysed by glycine hydroxymethyltransferase: Deima_2426.
- L-Serine => Pyruvate. L-Serine <=> Pyruvate + Ammonia (R00220, EC 4.3.1.17, 4.3.1.19). Catalysed by L-serine dehydratase: Deima_1577, Deima_1578; threonine dehydratase: Deima_3102.
- 3-Phospho-D-glycerate <=> 3-Phosphonooxypyruvate. 3-Phospho-D-glycerate + NAD+ <=> 3-Phosphonooxypyruvate + NADH + H+ (R01513, EC 1.1.1.95). Catalysed by D-3-phosphoglycerate dehydrogenase / 2-oxoglutarate reductase: Deima_2230.
- L-Threonine <=> Glycine. L-Threonine <=> Glycine + Acetaldehyde (R00751, EC 4.1.2.48). Catalysed by threonine aldolase: Deima_2675.
- Glycine <=> L-2-Amino-3-oxobutanoic acid. Acetyl-CoA + Glycine <=> CoA + L-2-Amino-3-oxobutanoic acid (R00371, EC 2.3.1.29). Catalysed by glycine C-acetyltransferase: Deima_0657.
- Glycine <=> Glyoxylate. Glycine + 2-Oxoglutarate <=> Glyoxylate + L-Glutamate (R00372, EC 2.6.1.44). Catalysed by alanine-glyoxylate transaminase / serine-glyoxylate transaminase / serine-pyruvate transaminase: Deima_1844.
- Glycine <=> L-Allothreonine. L-Allothreonine <=> Glycine + Acetaldehyde (R06171, EC 4.1.2.48). Catalysed by threonine aldolase: Deima_2675.
- L-Threonine => 2-Oxobutanoate. L-Threonine <=> 2-Oxobutanoate + Ammonia (R00996, EC 4.3.1.19). Catalysed by threonine dehydratase: Deima_3102.
- L-Threonine => L-2-Amino-3-oxobutanoic acid. L-Threonine + NAD+ <=> L-2-Amino-3-oxobutanoic acid + NADH + H+ (R01465, EC 1.1.1.103). Catalysed by threonine 3-dehydrogenase: Deima_2282.
- L-Serine <=> Hydroxypyruvate. L-Serine + Pyruvate <=> Hydroxypyruvate + L-Alanine (R00585, EC 2.6.1.51). Catalysed by alanine-glyoxylate transaminase / serine-glyoxylate transaminase / serine-pyruvate transaminase: Deima_1844.
- L-Serine <=> Glycine. L-Serine + Glyoxylate <=> Hydroxypyruvate + Glycine (R00588, EC 2.6.1.45). Catalysed by alanine-glyoxylate transaminase / serine-glyoxylate transaminase / serine-pyruvate transaminase: Deima_1844.
- L-Serine => L-Tryptophan. L-Serine + Indoleglycerol phosphate <=> L-Tryptophan + D-Glyceraldehyde 3-phosphate + H2O (R02722, EC 4.2.1.20). Catalysed by tryptophan synthase alpha chain: Deima_1849; tryptophan synthase beta chain: Deima_1850.
- 2-Phospho-D-glycerate <=> 3-Phospho-D-glycerate (R01518, EC 5.4.2.11, 5.4.2.12). Catalysed by 2,3-bisphosphoglycerate-dependent phosphoglycerate mutase: Deima_1195; 2,3-bisphosphoglycerate-independent phosphoglycerate mutase: Deima_0057.

Modules complete in this genome:
- Threonine biosynthesis, aspartate => homoserine => threonine (M00018)
- Glycine cleavage system (M00621)
